EMBL GEMs Aequorivita viscosa CGMCC 1 11023: Lysine metabolism
Organism: Aequorivita viscosa CGMCC 1 11023
16 reactions and 8 genes.
The model file names no subsystems; reactions are grouped by the subsystem or pathway that their identifiers have in BiGG, VMH, KEGG or MetaCyc, so a group may be only a fragment of its pathway.

1. Lysine oxygenase (LYSMO), EC 1.13.12.2
   L-Lysine + O2 -> CO2 + H+ + H2O + 5-Aminopentanamide  (cytosol)

2. APENTAMAH, EC 3.5.1.30
   H2O + 5-Aminopentanamide -> 5-Aminopentanoate + Ammonia  (cytosol)
   Genes: WP_073221120.1

3. 5-aminopentanoate:2-oxoglutarate aminotransferase (APTNAT), EC 2.6.1.48
   2-Oxoglutarate + 5-Aminopentanoate <-> L-Glutamate + 5-Oxopentanoate  (cytosol)

4. 2 aminoadipate transaminase (AATA), EC 2.6.1.39
   L-Glutamate + 2 Oxoadipate <-> 2-Oxoglutarate + L 2 Aminoadipate  (cytosol)

5. Glutarate-semialdehyde:NAD+ oxidoreductase (OXPTNDH), EC 1.2.1.20
   H2O + NAD+ + 5-Oxopentanoate -> 2 H+ + NADH + Glutarate  (cytosol)
   Genes: WP_073218565.1 or WP_073219378.1

6. Glutaryl-CoA synthetase (GLCOAS), EC 6.2.1.6
   ATP + CoA + Glutarate -> ADP + Phosphate + Glutaryl-CoA  (cytosol)
   Genes: WP_073216251.1

7. Glutaryl-CoA dehydrogenase (citosol) (GLUTCOADHc), EC 1.3.99.7
   FAD + H+ + Glutaryl-CoA -> Crotonoyl-CoA + CO2 + FADH2  (cytosol)
   Genes: WP_073216063.1

8. Lysine racemase (LYSRC), EC 5.1.1.9
   L-Lysine <-> D-Lysine  (cytosol)

9. D Lysinepyruvate aminotransferase (DLYSPYRAT)
   Pyruvate + D-Lysine <-> D-Alanine + 6-Amino-2-oxohexanoate  (cytosol)

10. PPD2CSPp spontaneous cyclization reaction (AOXHEXCYCL)
   6-Amino-2-oxohexanoate <-> H2O + Delta1-Piperideine-2-carboxylate  (cytosol)

11. L PipecolateNADP 2 oxidoreductase (1PPDCRc), EC 1.5.1.21
   H+ + NADPH + Delta1-Piperideine-2-carboxylate -> NADP+ + L-Pipecolate  (cytosol)

12. L Pipecolateoxygen 1 6 oxidoreductase (LPCOXc), EC 1.5.3.7
   O2 + L-Pipecolate -> H+ + Hydrogen peroxide + 2,3,4,5-Tetrahydropyridine-2-carboxylate  (cytosol)

13. AAPSAS (AADSACYCL), EC 1.2.1.31, 1.4.1.18
   H+ + H2O + 2,3,4,5-Tetrahydropyridine-2-carboxylate <-> L 2 Aminoadipate 6 semialdehyde  (cytosol)

14. L-aminoadipate-semialdehyde dehydrogenase (NADH) (AASAD3), EC 1.2.1.31
   H2O + NAD+ + L 2 Aminoadipate 6 semialdehyde -> 2 H+ + NADH + L 2 Aminoadipate  (cytosol)
   Genes: WP_073218343.1

15. 2 Oxoadipatelipoamde 2 oxidoreductase decarboxylating and acceptor succinylating (OXOADLR), EC 1.2.4.2
   H+ + 2 Oxoadipate + Lipoamide -> CO2 + S-Glutaryldihydrolipoamide  (cytosol)
   Genes: WP_073214935.1

16. Glutaryl CoAdihydrolipoamide S succinyltransferase (GLCOASYNT), EC 2.3.1.61
   CoA + S-Glutaryldihydrolipoamide -> Dihydrolipoamide + Glutaryl-CoA  (cytosol)
   Genes: WP_073214939.1